Nitrogen metabolism in Planifilum fulgidum DSM 44945
Subsystem of EMBL GEMs Planifilum fulgidum DSM 44945, a genome-scale metabolic model of Planifilum fulgidum DSM 44945. It holds 8 reactions and 4 genes.
The model file names no subsystems; reactions are grouped by the subsystem or pathway that their identifiers have in BiGG, VMH, KEGG or MetaCyc, so a group may be only a fragment of its pathway.

1. Allantoinase (ALLTN), EC 3.5.2.5
   Allantoin + H2O => Allantoate + H+  (cytosol)
   Genes: WP_092035996.1

2. Carbamate kinase (CBMKr), EC 2.7.2.2
   ATP + CO2 + Ammonium <=> ADP + Carbamoyl phosphate + 2 H+  (cytosol)
   Genes: WP_092036499.1

3. Nitrate reductase (Ubiquinol-8) (NO3R1bpp)
   Ubiquinol-8 [cytosol] + Nitrate [periplasm] => Ubiquinone-8 [cytosol] + H2O [periplasm] + Nitrite [periplasm]

4. Nitrite Reductase (Ubiquinole-8, periplasm) (NTRIR3pp)
   3 Ubiquinol-8 [cytosol] + 2 H+ [periplasm] + Nitrite [periplasm] => 3 Ubiquinone-8 [cytosol] + 2 H2O [periplasm] + Ammonium [periplasm]

5. Nitric oxide dioxygenase (NODOx), EC 1.14.12.17
   NADH + 2 Nitric oxide + 2 O2 => H+ + NAD+ + 2 Nitrate  (cytosol)

6. Ferredoxin-Nitrite Reductase (NOR_syn), EC 1.7.7.1
   8 H+ + Nitrite + 6 Reduced ferredoxin => 2 H2O + Ammonium + 6 Oxidized ferredoxin  (cytosol)
   Genes: WP_092036513.1

7. Nitric Oxide reductase (cytochrome b) periplasmic (NORZpp)
   Menaquinol 8 [cytosol] + 2 Nitric oxide [periplasm] => Menaquinone 8 [cytosol] + H2O [periplasm] + Nitrous oxide [periplasm]
   Genes: WP_092041628.1

8. Ureidoglycolate hydrolase (UGLYCH), EC 3.5.3.19
   2 H+ + H2O + (-)-Ureidoglycolate => CO2 + Glyoxylate + 2 Ammonium  (cytosol)

Genes: WP_092035996.1, WP_092036499.1, WP_092036513.1, WP_092041628.1